EMBL GEMs Roseinatronobacter thiooxidans ALG1: Arginine and proline metabolism
Organism: Roseinatronobacter thiooxidans ALG1
32 reactions and 24 genes.
The model file names no subsystems; reactions are grouped by the subsystem or pathway that their identifiers have in BiGG, VMH, KEGG or MetaCyc, so a group may be only a fragment of its pathway.

reaction | equation | compartment | EC | gene rule | PMID
ACODA: Acetylornithine deacetylase | N2-Acetyl-L-ornithine + H2O → Acetate + Ornithine | cytosol | 3.5.1.16 | WP_071469765.1 | -
OCBT: Ornithine carbamoyltransferase | Carbamoyl phosphate + Ornithine ⇌ L-Citrulline + H+ + Phosphate | cytosol | 2.1.3.3 | WP_071470517.1 | -
ARGSS: Argininosuccinate synthase | L-Aspartate + ATP + L-Citrulline → AMP + N(omega)-(L-Arginino)succinate + H+ + Diphosphate | cytosol | 6.3.4.5 | WP_071470983.1 | -
ARGSL: Argininosuccinate lyase | N(omega)-(L-Arginino)succinate ⇌ L-Arginine + Fumarate | cytosol | 4.3.2.1 | WP_071471022.1 | -
ARGDC: Arginine decarboxylase | L-Arginine + H+ → Agmatine + CO2 | cytosol | 4.1.1.19 | WP_084386092.1 | -
AGMT: Agmatinase | Agmatine + H2O → Putrescine + Urea | cytosol | 3.5.3.11 | WP_071468291.1 or WP_071470338.1 | -
PTRCTA: Putrescine Transaminase | 2-Oxoglutarate + Putrescine → 4-Aminobutanal + L-Glutamate | cytosol | 2.6.1.82 | - | -
ABUTD: Aminobutyraldehyde dehydrogenase | 4-Aminobutanal + H2O + NAD+ → 4-Aminobutanoate + 2 H+ + NADH | cytosol | 1.2.1.3 | WP_071468232.1 | -
ABTA: 4-aminobutyrate transaminase | 4-Aminobutanoate + 2-Oxoglutarate → L-Glutamate + Succinic semialdehyde | cytosol | 2.6.1.19 | WP_071470516.1 | -
ACGS: N-acetylglutamate synthase | Acetyl-CoA + L-Glutamate → N-Acetyl-L-glutamate + CoA + H+ | cytosol | 2.3.1.1 | WP_084386192.1 | -
ACGK: Acetylglutamate kinase | N-Acetyl-L-glutamate + ATP → N-Acetyl-L-glutamyl 5-phosphate + ADP | cytosol | 2.7.2.8 | WP_084386208.1 | -
AGPR: N-acetyl-g-glutamyl-phosphate reductase | N-Acetyl-L-glutamate 5-semialdehyde + NADP+ + Phosphate ⇌ N-Acetyl-L-glutamyl 5-phosphate + H+ + NADPH | cytosol | 1.2.1.38 | - | -
ACOTA: Acetylornithine transaminase | N2-Acetyl-L-ornithine + 2-Oxoglutarate ⇌ N-Acetyl-L-glutamate 5-semialdehyde + L-Glutamate | cytosol | 2.6.1.11 | WP_071470516.1 | -
NACODA: N-acetylornithine deacetylase | N-Acetyl-L-glutamate 5-semialdehyde + H2O → Acetate + L-Glutamate 5-semialdehyde | cytosol | - | WP_071469765.1 | -
G5SADs: L-glutamate 5-semialdehyde dehydratase (spontaneous) | L-Glutamate 5-semialdehyde → 1-Pyrroline-5-carboxylate + H+ + H2O | cytosol | - | none (spontaneous) | -
P5CD: 1-pyrroline-5-carboxylate dehydrogenase | 1-Pyrroline-5-carboxylate + 2 H2O + NAD+ → L-Glutamate + H+ + NADH | cytosol | 1.5.1.12 | WP_071469848.1 | -
GLU5K: Glutamate 5-kinase | ATP + L-Glutamate → ADP + L-Glutamate 5-phosphate | cytosol | 2.7.2.11 | WP_071469038.1 | -
G5SD: Glutamate-5-semialdehyde dehydrogenase | L-Glutamate 5-phosphate + H+ + NADPH → L-Glutamate 5-semialdehyde + NADP+ + Phosphate | cytosol | 1.2.1.41 | WP_071469037.1 | -
P5CR: Pyrroline-5-carboxylate reductase | 1-Pyrroline-5-carboxylate + 2 H+ + NADPH → NADP+ + L-Proline | cytosol | 1.5.1.2 | WP_071470310.1 | -
PROD2: Proline dehydrogenase | FAD + L-Proline → 1-Pyrroline-5-carboxylate + FADH2 + H+ | cytosol | 1.5.99.8 | WP_071469848.1 | -
SSALx: Succinate-semialdehyde dehydrogenase (NAD) | H2O + NAD+ + Succinic semialdehyde → 2 H+ + NADH + Succinate | cytosol | 1.2.1.24 | WP_071470550.1 | -
SSALy: Succinate-semialdehyde dehydrogenase (NADP) | H2O + NADP+ + Succinic semialdehyde → 2 H+ + NADPH + Succinate | cytosol | 1.2.1.79 | WP_071468587.1 or WP_071469279.1 or WP_071470550.1 | -
AST: Arginine succinyltransferase | L-Arginine + Succinyl-CoA → CoA + H+ + N2-Succinyl-L-arginine | cytosol | 2.3.1.109 | - | -
SADH: Succinylarginine dihydrolase | 2 H+ + 2 H2O + N2-Succinyl-L-arginine → CO2 + 2 Ammonium + N2-Succinyl-L-ornithine | cytosol | 3.5.3.23 | WP_071470516.1 | -
SOTA: Succinylornithine transaminase | 2-Oxoglutarate + N2-Succinyl-L-ornithine → L-Glutamate + N2-Succinyl-L-glutamate 5-semialdehyde | cytosol | 2.6.1.81 | WP_071470516.1 | -
SGSAD: Succinylglutamic semialdehyde dehydrogenase | H2O + NAD+ + N2-Succinyl-L-glutamate 5-semialdehyde → 2 H+ + NADH + N2-Succinyl-L-glutamate | cytosol | 1.2.1.71 | - | -
SGDS: Succinylglutamate desuccinylase | H2O + N2-Succinyl-L-glutamate → L-Glutamate + Succinate | cytosol | 3.5.1.96 | - | -
ORNCD: Ornithine cyclodeaminase | Ornithine → Ammonium + L-Proline | cytosol | 4.3.1.12 | WP_071468590.1 | -
ORNTA: Ornithine transaminase | 2-Oxoglutarate + Ornithine → L-Glutamate + L-Glutamate 5-semialdehyde | cytosol | 2.6.1.13 | WP_071470516.1 | -
AMPTASEPG: Aminopeptidase (pro-gly) | H2O + L-Prolinylglycine → Glycine + L-Proline | cytosol | - | WP_071469049.1 or WP_071470686.1 or WP_084386068.1 | -
ARGDCpp: Arginine decarboxylase | L-Arginine + H+ → Agmatine + CO2 | periplasm | 4.1.1.19 | WP_084386092.1 | -
CBPS: Carbamoyl-phosphate synthase (glutamine-hydrolysing) | 2 ATP + L-Glutamine + H2O + Bicarbonate → 2 ADP + Carbamoyl phosphate + L-Glutamate + 2 H+ + Phosphate | cytosol | 6.3.5.5 | WP_071469219.1 or WP_071469783.1 or (WP_071469219.1 and WP_071469783.1) | -